FAD biosynthesis in Neoroseomonas marina

Class: Cofactor biosynthesis. Proteins placed by automatic annotation (unreviewed entries).

Sub-pathway: FAD from FMN
Step 1 of 1: FAD synthase (EC 2.7.7.2); riboflavin kinase (EC 2.7.1.26). Genes: GWK16_07100 (A0A848E964)
  FMN + ATP + H(+) = FAD + diphosphate [RHEA:17237]
  riboflavin + ATP = FMN + ADP + H(+) [RHEA:14357]
